Acetyl-CoA biosynthesis in Neptunomonas antarctica

Class: Metabolic intermediate biosynthesis. Proteins placed by automatic annotation (unreviewed entries).

Sub-pathway: acetyl-CoA from acetate
Step 1 of 2: acetate kinase (EC 2.7.2.1). Genes: ackA (SAMN05421760_107145, A0A1N7MZV4)
  acetate + ATP = acetyl phosphate + ADP [RHEA:11352]
